Organism: Sulfurihydrogenibium azorense Az-Fu1. Proteins placed by automatic annotation (unreviewed entries).

Member: cellulose synthase (UDP-forming) (EC 2.4.1.12). Genes: celA (SULAZ_1378, C1DW58)
  [(1->4)-beta-D-glucosyl](n) + UDP-alpha-D-glucose = [(1->4)-beta-D-glucosyl](n+1) + UDP + H(+) [RHEA:19929]
Other members. Genes: SULAZ_1374 (C1DW54)

Pathway: bacterial cellulose biosynthesis (glycan metabolism) in Sulfurihydrogenibium azorense Az-Fu1.
